Aeromonas_bestiarum_S19_bc19__testmultiplegenomes_RAST_fbamodel_SEED_model (TheMEMOLab/SalmonMicrobialGenomeAtlas_SMGA): Pyrimidine metabolism
Organism: Aeromonas bestiarum
68 reactions and 40 genes.
The model file names no subsystems; reactions are grouped by the subsystem or pathway that their identifiers have in BiGG, VMH, KEGG or MetaCyc, so a group may be only a fragment of its pathway.

1. ATP:CMP phosphotransferase (rxn00364_c0), EC 2.7.4.14, 2.7.4.25
   ATP + CMP + H+ <-> ADP + CDP  (cytosol_0)
   Genes: Aeromonas_bestiarum_S19_bc19__testmultiplegenomes.RAST.CDS.4551

2. 2'-Deoxycytidine diphosphate:oxidized-thioredoxin 2'-oxidoreductase (rxn06076_c0), EC 1.17.4.1
   CDP + trdrd -> H2O + dCDP + trdox  (cytosol_0)
   Genes: Aeromonas_bestiarum_S19_bc19__testmultiplegenomes.RAST.CDS.4014 or Aeromonas_bestiarum_S19_bc19__testmultiplegenomes.RAST.CDS.4015

3. ATP dCDP phosphotransferase (rxn01673_c0), EC 2.7.4.6
   ATP + dCDP <-> ADP + dCTP  (cytosol_0)
   Genes: Aeromonas_bestiarum_S19_bc19__testmultiplegenomes.RAST.CDS.4697

4. dCTP:cytidine 5'-phosphotransferase (rxn01705_c0), EC 2.7.1.48
   dCTP + Cytidine <-> CMP + H+ + dCDP  (cytosol_0)
   Genes: Aeromonas_bestiarum_S19_bc19__testmultiplegenomes.RAST.CDS.4123

5. ATP dCMP phosphotransferase (rxn01219_c0), EC 2.7.4.14, 2.7.4.25
   ATP + H+ + dCMP <-> ADP + dCDP  (cytosol_0)
   Genes: Aeromonas_bestiarum_S19_bc19__testmultiplegenomes.RAST.CDS.4551

6. dCTP:uridine 5'-phosphotransferase (rxn01674_c0), EC 2.7.1.48
   Uridine + dCTP <-> H+ + UMP + dCDP  (cytosol_0)
   Genes: Aeromonas_bestiarum_S19_bc19__testmultiplegenomes.RAST.CDS.4123

7. dATP:uridine 5'-phosphotransferase (rxn01129_c0), EC 2.7.1.48
   dATP + Uridine <-> H+ + UMP + dADP  (cytosol_0)
   Genes: Aeromonas_bestiarum_S19_bc19__testmultiplegenomes.RAST.CDS.4123

8. Uridine 5'-monophosphate phosphohydrolase (rxn00708_c0), EC 3.1.3.5
   H2O + UMP -> Phosphate + Uridine  (cytosol_0)
   Genes: (Aeromonas_bestiarum_S19_bc19__testmultiplegenomes.RAST.CDS.887 or Aeromonas_bestiarum_S19_bc19__testmultiplegenomes.RAST.CDS.1679 or Aeromonas_bestiarum_S19_bc19__testmultiplegenomes.RAST.CDS.3403) or (Aeromonas_bestiarum_S19_bc19__testmultiplegenomes.RAST.CDS.524 or Aeromonas_bestiarum_S19_bc19__testmultiplegenomes.RAST.CDS.4406 or Aeromonas_bestiarum_S19_bc19__testmultiplegenomes.RAST.CDS.2740) or Aeromonas_bestiarum_S19_bc19__testmultiplegenomes.RAST.CDS.887

9. dTTP:uridine 5'-phosphotransferase (rxn01516_c0), EC 2.7.1.48
   Uridine + TTP -> H+ + UMP + dTDP  (cytosol_0)
   Genes: Aeromonas_bestiarum_S19_bc19__testmultiplegenomes.RAST.CDS.4123

10. dGTP:uridine 5'-phosphotransferase (rxn01370_c0), EC 2.7.1.48
   dGTP + Uridine <-> H+ + UMP + dGDP  (cytosol_0)
   Genes: Aeromonas_bestiarum_S19_bc19__testmultiplegenomes.RAST.CDS.4123

11. ATP UMP phosphotransferase (rxn00119_c0), EC 2.7.4.14, 2.7.4.22, 2.7.4.4
   ATP + H+ + UMP <-> ADP + UDP  (cytosol_0)
   Genes: Aeromonas_bestiarum_S19_bc19__testmultiplegenomes.RAST.CDS.2945

12. dUTP:uridine 5'-phosphotransferase (rxn01679_c0), EC 2.7.1.48
   Uridine + dUTP <-> H+ + UMP + dUDP  (cytosol_0)
   Genes: Aeromonas_bestiarum_S19_bc19__testmultiplegenomes.RAST.CDS.4123

13. ITP:uridine 5'-phosphotransferase (rxn00715_c0), EC 2.7.1.48
   ITP + Uridine <-> H+ + IDP + UMP  (cytosol_0)
   Genes: Aeromonas_bestiarum_S19_bc19__testmultiplegenomes.RAST.CDS.4123

14. ITP:cytidine 5'-phosphotransferase (rxn00707_c0), EC 2.7.1.48
   ITP + Cytidine <-> CMP + H+ + IDP  (cytosol_0)
   Genes: Aeromonas_bestiarum_S19_bc19__testmultiplegenomes.RAST.CDS.4123

15. dUTP:cytidine 5'-phosphotransferase (rxn01706_c0), EC 2.7.1.48
   dUTP + Cytidine <-> CMP + H+ + dUDP  (cytosol_0)
   Genes: Aeromonas_bestiarum_S19_bc19__testmultiplegenomes.RAST.CDS.4123

16. ATP dUDP phosphotransferase (rxn01678_c0), EC 2.7.4.6
   ATP + dUDP <-> ADP + dUTP  (cytosol_0)
   Genes: Aeromonas_bestiarum_S19_bc19__testmultiplegenomes.RAST.CDS.4697

17. dUTP nucleotidohydrolase (rxn01519_c0), EC 3.6.1.19, 3.6.1.23
   H2O + dUTP -> PPi + 2 H+ + dUMP  (cytosol_0)
   Genes: Aeromonas_bestiarum_S19_bc19__testmultiplegenomes.RAST.CDS.1815

18. ATP dUMP phosphotransferase (rxn01517_c0), EC 2.7.4.4, 2.7.4.9
   ATP + H+ + dUMP <-> ADP + dUDP  (cytosol_0)
   Genes: Aeromonas_bestiarum_S19_bc19__testmultiplegenomes.RAST.CDS.4099

19. 2 Deoxyuridine 5 monophosphate phosphohydrolase (rxn01521_c0), EC 3.1.3.5
   H2O + dUMP -> Phosphate + Deoxyuridine  (cytosol_0)
   Genes: Aeromonas_bestiarum_S19_bc19__testmultiplegenomes.RAST.CDS.887 or Aeromonas_bestiarum_S19_bc19__testmultiplegenomes.RAST.CDS.887 or (Aeromonas_bestiarum_S19_bc19__testmultiplegenomes.RAST.CDS.2740 or Aeromonas_bestiarum_S19_bc19__testmultiplegenomes.RAST.CDS.4406 or Aeromonas_bestiarum_S19_bc19__testmultiplegenomes.RAST.CDS.524) or (Aeromonas_bestiarum_S19_bc19__testmultiplegenomes.RAST.CDS.887 or Aeromonas_bestiarum_S19_bc19__testmultiplegenomes.RAST.CDS.1679 or Aeromonas_bestiarum_S19_bc19__testmultiplegenomes.RAST.CDS.3403)

20. ATP:deoxyuridine 5'-phosphotransferase (rxn01518_c0), EC 2.7.1.21
   ATP + Deoxyuridine -> ADP + H+ + dUMP  (cytosol_0)
   Genes: Aeromonas_bestiarum_S19_bc19__testmultiplegenomes.RAST.CDS.4535

21. 5,10-Methylenetetrahydrofolate:dUMP C-methyltransferase (rxn01520_c0), EC 2.1.1.45
   5-10-Methylenetetrahydrofolate + dUMP -> dTMP + Dihydrofolate  (cytosol_0)
   Genes: Aeromonas_bestiarum_S19_bc19__testmultiplegenomes.RAST.CDS.1048

22. Thymidylate 5'-phosphohydrolase (rxn01145_c0), EC 3.1.3.35, 3.1.3.5
   H2O + dTMP -> Phosphate + Thymidine  (cytosol_0)
   Genes: (Aeromonas_bestiarum_S19_bc19__testmultiplegenomes.RAST.CDS.1679 or Aeromonas_bestiarum_S19_bc19__testmultiplegenomes.RAST.CDS.3403 or Aeromonas_bestiarum_S19_bc19__testmultiplegenomes.RAST.CDS.887) or (Aeromonas_bestiarum_S19_bc19__testmultiplegenomes.RAST.CDS.524 or Aeromonas_bestiarum_S19_bc19__testmultiplegenomes.RAST.CDS.2740 or Aeromonas_bestiarum_S19_bc19__testmultiplegenomes.RAST.CDS.4406) or Aeromonas_bestiarum_S19_bc19__testmultiplegenomes.RAST.CDS.887

23. thymidine phosphate deoxy alpha D ribosyltransferase (rxn01146_c0), EC 2.4.2.2, 2.4.2.4
   Phosphate + Thymidine <-> Thymine + deoxyribose-1-phosphate  (cytosol_0)
   Genes: Aeromonas_bestiarum_S19_bc19__testmultiplegenomes.RAST.CDS.2384

24. deoxyuridine:orthophosphate 2-deoxy-D-ribosyltransferase (rxn01799_c0), EC 2.4.2.1, 2.4.2.23, 2.4.2.3
   Phosphate + Deoxyuridine <-> Uracil + deoxyribose-1-phosphate  (cytosol_0)
   Genes: Aeromonas_bestiarum_S19_bc19__testmultiplegenomes.RAST.CDS.2386 or Aeromonas_bestiarum_S19_bc19__testmultiplegenomes.RAST.CDS.353

25. uracil hydro lyase adding D ribose 5 phosphatepseudouridine 5 phosphate forming (rxn00776_c0), EC 3.2.-.-, 4.2.1.70
   Uracil + ribose-5-phosphate -> H2O + Pseudouridine 5'-phosphate  (cytosol_0)
   Genes: Aeromonas_bestiarum_S19_bc19__testmultiplegenomes.RAST.CDS.2646

26. UMP diphosphate phospho alpha D ribosyltransferase (rxn00711_c0), EC 2.4.2.9
   Uracil + PRPP -> PPi + H+ + UMP  (cytosol_0)
   Genes: Aeromonas_bestiarum_S19_bc19__testmultiplegenomes.RAST.CDS.3413

27. Uridine ribohydrolase (rxn00797_c0), EC 3.2.2.3, 3.2.2.8
   H2O + Uridine <-> Uracil + D-Ribose  (cytosol_0)
   Genes: Aeromonas_bestiarum_S19_bc19__testmultiplegenomes.RAST.CDS.3246

28. Uridine phosphate alpha D ribosyltransferase (rxn01366_c0), EC 2.4.2.2, 2.4.2.3
   Phosphate + Uridine <-> Uracil + Ribose 1-phosphate  (cytosol_0)
   Genes: Aeromonas_bestiarum_S19_bc19__testmultiplegenomes.RAST.CDS.3243

29. Cytidine ribohydrolase (rxn01541_c0), EC 3.2.2.3, 3.2.2.8
   H2O + Cytidine <-> D-Ribose + Cytosine  (cytosol_0)
   Genes: Aeromonas_bestiarum_S19_bc19__testmultiplegenomes.RAST.CDS.3246

30. Cytosine aminohydrolase (rxn00717_c0), EC 3.5.4.1
   H2O + H+ + Cytosine -> NH3 + Uracil  (cytosol_0)
   Genes: Aeromonas_bestiarum_S19_bc19__testmultiplegenomes.RAST.CDS.1696

31. Cytidine 5 monophosphate phosphoribohydrolase (rxn00362_c0), EC 3.2.2.10
   H2O + CMP <-> ribose-5-phosphate + Cytosine  (cytosol_0)
   Genes: Aeromonas_bestiarum_S19_bc19__testmultiplegenomes.RAST.CDS.2919

32. ATP:thymidine 5'-phosphotransferase (rxn01143_c0), EC 2.7.1.21
   ATP + Thymidine -> ADP + H+ + dTMP  (cytosol_0)
   Genes: Aeromonas_bestiarum_S19_bc19__testmultiplegenomes.RAST.CDS.4535

33. ATP:dTMP phosphotransferase (rxn01513_c0), EC 2.7.4.12, 2.7.4.13, 2.7.4.9
   ATP + H+ + dTMP <-> ADP + dTDP  (cytosol_0)
   Genes: Aeromonas_bestiarum_S19_bc19__testmultiplegenomes.RAST.CDS.4099

34. ATP dTDP phosphotransferase (rxn01512_c0), EC 2.7.4.6
   ATP + dTDP <-> ADP + TTP  (cytosol_0)
   Genes: Aeromonas_bestiarum_S19_bc19__testmultiplegenomes.RAST.CDS.4697

35. dTTP:cytidine 5'-phosphotransferase (rxn01515_c0), EC 2.7.1.48
   TTP + Cytidine -> CMP + H+ + dTDP  (cytosol_0)
   Genes: Aeromonas_bestiarum_S19_bc19__testmultiplegenomes.RAST.CDS.4123

36. dGTP:cytidine 5'-phosphotransferase (rxn01510_c0), EC 2.7.1.48
   dGTP + Cytidine <-> CMP + H+ + dGDP  (cytosol_0)
   Genes: Aeromonas_bestiarum_S19_bc19__testmultiplegenomes.RAST.CDS.4123

37. UTP:uridine 5'-phosphotransferase (rxn00712_c0), EC 2.7.1.48
   UTP + Uridine -> UDP + H+ + UMP  (cytosol_0)
   Genes: Aeromonas_bestiarum_S19_bc19__testmultiplegenomes.RAST.CDS.4123

38. GTP:uridine 5'-phosphotransferase (rxn00713_c0), EC 2.7.1.48
   GTP + Uridine -> GDP + H+ + UMP  (cytosol_0)
   Genes: Aeromonas_bestiarum_S19_bc19__testmultiplegenomes.RAST.CDS.4123

39. ATP:uridine 5'-phosphotransferase (rxn00709_c0), EC 2.7.1.48
   ATP + Uridine -> ADP + H+ + UMP  (cytosol_0)
   Genes: Aeromonas_bestiarum_S19_bc19__testmultiplegenomes.RAST.CDS.4123

40. dATP:cytidine 5'-phosphotransferase (rxn01128_c0), EC 2.7.1.48
   dATP + Cytidine <-> CMP + H+ + dADP  (cytosol_0)
   Genes: Aeromonas_bestiarum_S19_bc19__testmultiplegenomes.RAST.CDS.4123

41. dCTP aminohydrolase (rxn01672_c0), EC 3.5.4.13
   H2O + H+ + dCTP -> NH3 + dUTP  (cytosol_0)
   Genes: Aeromonas_bestiarum_S19_bc19__testmultiplegenomes.RAST.CDS.4122

42. ATP CDP phosphotransferase (rxn00409_c0), EC 2.7.4.6
   ATP + CDP <-> ADP + CTP  (cytosol_0)
   Genes: Aeromonas_bestiarum_S19_bc19__testmultiplegenomes.RAST.CDS.4697

43. 2 Deoxyuridine 5 triphosphate oxydized thioredoxin 2 oxidoreductase (rxn05235_c0), EC 1.17.4.2
   CTP + trdrd -> H2O + dCTP + trdox  (cytosol_0)
   Genes: Aeromonas_bestiarum_S19_bc19__testmultiplegenomes.RAST.CDS.2998

44. CTP aminohydrolase (rxn00407_c0), EC 3.5.4.13
   H2O + CTP + H+ -> NH3 + UTP  (cytosol_0)
   Genes: Aeromonas_bestiarum_S19_bc19__testmultiplegenomes.RAST.CDS.4122

45. Uridine triphosphate pyrophosphohydrolase (rxn00463_c0), EC 3.6.1.19, 3.6.1.8
   H2O + UTP -> PPi + 2 H+ + UMP  (cytosol_0)
   Genes: Aeromonas_bestiarum_S19_bc19__testmultiplegenomes.RAST.CDS.894

46. UTP L glutamine amido ligase ADP forming (rxn00412_c0), EC 6.3.4.2
   H2O + ATP + L-Glutamine + UTP -> ADP + Phosphate + L-Glutamate + CTP + 2 H+  (cytosol_0)
   Genes: Aeromonas_bestiarum_S19_bc19__testmultiplegenomes.RAST.CDS.893

47. CTP diphosphohydrolase diphosphate forming (rxn00367_c0), EC 3.6.1.-, 3.6.1.65, 3.6.1.8
   H2O + CTP -> PPi + CMP + 2 H+  (cytosol_0)
   Genes: Aeromonas_bestiarum_S19_bc19__testmultiplegenomes.RAST.CDS.894

48. 2 Deoxyuridine 5 triphosphate oxydized thioredoxin 2 oxidoreductase (rxn05236_c0), EC 1.17.4.2
   UTP + trdrd -> H2O + dUTP + trdox  (cytosol_0)
   Genes: Aeromonas_bestiarum_S19_bc19__testmultiplegenomes.RAST.CDS.2998

49. UTP:ammonia ligase(ADP-forming) (rxn00410_c0), EC 6.3.4.2
   ATP + NH3 + UTP -> ADP + Phosphate + CTP + 2 H+  (cytosol_0)
   Genes: Aeromonas_bestiarum_S19_bc19__testmultiplegenomes.RAST.CDS.893

50. UTP:cytidine 5'-phosphotransferase (rxn00368_c0), EC 2.7.1.48
   UTP + Cytidine -> UDP + CMP + H+  (cytosol_0)
   Genes: Aeromonas_bestiarum_S19_bc19__testmultiplegenomes.RAST.CDS.4123

51. ATP UDP phosphotransferase (rxn00117_c0), EC 2.7.4.6
   ATP + UDP <-> ADP + UTP  (cytosol_0)
   Genes: Aeromonas_bestiarum_S19_bc19__testmultiplegenomes.RAST.CDS.4697

52. ATP 2 deoxy 5 hydroxymethylcytidine 5 diphosphate phosphotransferase (rxn00107_c0), EC 2.7.4.6
   ATP + 2'-Deoxy-5-hydroxymethylcytidine-5'-diphosphate -> ADP + 2'-Deoxy-5-hydroxymethylcytidine-5'-triphosphate  (cytosol_0)
   Genes: Aeromonas_bestiarum_S19_bc19__testmultiplegenomes.RAST.CDS.4697

53. 2'-Deoxycytidine 5'-monophosphate phosphohydrolase (rxn01218_c0), EC 3.1.3.-, 3.1.3.5
   H2O + dCMP -> Phosphate + Deoxycytidine  (cytosol_0)
   Genes: Aeromonas_bestiarum_S19_bc19__testmultiplegenomes.RAST.CDS.887 or (Aeromonas_bestiarum_S19_bc19__testmultiplegenomes.RAST.CDS.2740 or Aeromonas_bestiarum_S19_bc19__testmultiplegenomes.RAST.CDS.4406 or Aeromonas_bestiarum_S19_bc19__testmultiplegenomes.RAST.CDS.524) or (Aeromonas_bestiarum_S19_bc19__testmultiplegenomes.RAST.CDS.3403 or Aeromonas_bestiarum_S19_bc19__testmultiplegenomes.RAST.CDS.1679 or Aeromonas_bestiarum_S19_bc19__testmultiplegenomes.RAST.CDS.887)

54. Deoxycytidine aminohydrolase (rxn01800_c0), EC 3.5.4.14, 3.5.4.5
   H2O + H+ + Deoxycytidine -> NH3 + Deoxyuridine  (cytosol_0)
   Genes: Aeromonas_bestiarum_S19_bc19__testmultiplegenomes.RAST.CDS.4312

55. Orotidine 5 phosphate diphosphate phospho alpha D ribosyl transferase (rxn01362_c0), EC 2.4.2.10
   PRPP + Orotate -> PPi + H+ + Orotidylic acid  (cytosol_0)
   Genes: Aeromonas_bestiarum_S19_bc19__testmultiplegenomes.RAST.CDS.1606

56. orotidine 5 phosphate carboxy lyase UMP forming (rxn00710_c0), EC 4.1.1.23
   H+ + Orotidylic acid -> CO2 + UMP  (cytosol_0)
   Genes: Aeromonas_bestiarum_S19_bc19__testmultiplegenomes.RAST.CDS.4546

57. (S)-Dihydroorotate amidohydrolase (rxn01465_c0), EC 3.5.2.3
   H2O + S-Dihydroorotate <-> H+ + N-Carbamoyl-L-aspartate  (cytosol_0)
   Genes: Aeromonas_bestiarum_S19_bc19__testmultiplegenomes.RAST.CDS.4463

58. ATP:pseudouridine 5'-phosphotransferase (rxn02375_c0), EC 2.7.1.83
   ATP + Pseudouridine -> ADP + H+ + Pseudouridine 5'-phosphate  (cytosol_0)
   Genes: Aeromonas_bestiarum_S19_bc19__testmultiplegenomes.RAST.CDS.2645

59. Cytidine-5'-monophosphate phosphohydrolase (rxn00363_c0), EC 3.1.3.5, 3.1.3.91
   H2O + CMP -> Phosphate + Cytidine  (cytosol_0)
   Genes: (Aeromonas_bestiarum_S19_bc19__testmultiplegenomes.RAST.CDS.1679 or Aeromonas_bestiarum_S19_bc19__testmultiplegenomes.RAST.CDS.3403 or Aeromonas_bestiarum_S19_bc19__testmultiplegenomes.RAST.CDS.887) or (Aeromonas_bestiarum_S19_bc19__testmultiplegenomes.RAST.CDS.2740 or Aeromonas_bestiarum_S19_bc19__testmultiplegenomes.RAST.CDS.4406 or Aeromonas_bestiarum_S19_bc19__testmultiplegenomes.RAST.CDS.524) or Aeromonas_bestiarum_S19_bc19__testmultiplegenomes.RAST.CDS.887

60. GTP:cytidine 5'-phosphotransferase (rxn00369_c0), EC 2.7.1.-, 2.7.1.48
   GTP + Cytidine -> GDP + CMP + H+  (cytosol_0)
   Genes: Aeromonas_bestiarum_S19_bc19__testmultiplegenomes.RAST.CDS.4123

61. ATP:cytidine 5'-phosphotransferase (rxn00365_c0), EC 2.7.1.-, 2.7.1.213, 2.7.1.48
   ATP + Cytidine -> ADP + CMP + H+  (cytosol_0)
   Genes: Aeromonas_bestiarum_S19_bc19__testmultiplegenomes.RAST.CDS.4123

62. Cytidine aminohydrolase (rxn01368_c0), EC 3.5.4.5
   H2O + H+ + Cytidine -> NH3 + Uridine  (cytosol_0)
   Genes: Aeromonas_bestiarum_S19_bc19__testmultiplegenomes.RAST.CDS.4312

63. 5-Methylcytosine aminohydrolase (rxn01025_c0), EC 3.5.4.1
   H2O + H+ + 5-Methylcytosine -> NH3 + Thymine  (cytosol_0)
   Genes: Aeromonas_bestiarum_S19_bc19__testmultiplegenomes.RAST.CDS.1696

64. hydrogen carbonate L glutamine amido ligase ADP forming carbamate phosphorylating (rxn00414_c0), EC 6.3.5.5
   H2O + 2 ATP + L-Glutamine + H2CO3 -> 2 ADP + Phosphate + L-Glutamate + 2 H+ + Carbamoylphosphate  (cytosol_0)
   Genes: Aeromonas_bestiarum_S19_bc19__testmultiplegenomes.RAST.CDS.3526 and Aeromonas_bestiarum_S19_bc19__testmultiplegenomes.RAST.CDS.3527

65. Carbamoyl-phosphate:L-aspartate carbamoyltransferase (rxn01018_c0), EC 2.1.3.2
   L-Aspartate + Carbamoylphosphate -> Phosphate + H+ + N-Carbamoyl-L-aspartate  (cytosol_0)
   Genes: Aeromonas_bestiarum_S19_bc19__testmultiplegenomes.RAST.CDS.1493 or Aeromonas_bestiarum_S19_bc19__testmultiplegenomes.RAST.CDS.1494

66. 2 Deoxyuridine 5 diphosphate oxidized thioredoxin 2 oxidoreductase (rxn06075_c0), EC 1.17.4.1
   UDP + trdrd -> H2O + dUDP + trdox  (cytosol_0)
   Genes: Aeromonas_bestiarum_S19_bc19__testmultiplegenomes.RAST.CDS.4014 or Aeromonas_bestiarum_S19_bc19__testmultiplegenomes.RAST.CDS.4015

67. NADPH oxidized thioredoxin oxidoreductase (rxn05289_c0), EC 1.6.4.5, 1.8.1.9
   NADP + trdrd -> NADPH + H+ + trdox  (cytosol_0)
   Genes: Aeromonas_bestiarum_S19_bc19__testmultiplegenomes.RAST.CDS.4346

68. 3 hydroxypropionate NADP plus oxidoreductase (rxn16149_c0), EC 1.1.1.-, 1.1.1.298
   NADP + Hydracrylic acid <-> NADPH + H+ + 3-Oxopropanoate  (cytosol_0)
   Genes: Aeromonas_bestiarum_S19_bc19__testmultiplegenomes.RAST.CDS.2164

Genes: Aeromonas_bestiarum_S19_bc19__testmultiplegenomes.RAST.CDS.4551, Aeromonas_bestiarum_S19_bc19__testmultiplegenomes.RAST.CDS.4697, Aeromonas_bestiarum_S19_bc19__testmultiplegenomes.RAST.CDS.4123, Aeromonas_bestiarum_S19_bc19__testmultiplegenomes.RAST.CDS.887, Aeromonas_bestiarum_S19_bc19__testmultiplegenomes.RAST.CDS.2740, Aeromonas_bestiarum_S19_bc19__testmultiplegenomes.RAST.CDS.4406, Aeromonas_bestiarum_S19_bc19__testmultiplegenomes.RAST.CDS.524, Aeromonas_bestiarum_S19_bc19__testmultiplegenomes.RAST.CDS.3403, Aeromonas_bestiarum_S19_bc19__testmultiplegenomes.RAST.CDS.1679, Aeromonas_bestiarum_S19_bc19__testmultiplegenomes.RAST.CDS.2998, Aeromonas_bestiarum_S19_bc19__testmultiplegenomes.RAST.CDS.4546, Aeromonas_bestiarum_S19_bc19__testmultiplegenomes.RAST.CDS.1696, Aeromonas_bestiarum_S19_bc19__testmultiplegenomes.RAST.CDS.1606, Aeromonas_bestiarum_S19_bc19__testmultiplegenomes.RAST.CDS.4463, Aeromonas_bestiarum_S19_bc19__testmultiplegenomes.RAST.CDS.894, Aeromonas_bestiarum_S19_bc19__testmultiplegenomes.RAST.CDS.2384, Aeromonas_bestiarum_S19_bc19__testmultiplegenomes.RAST.CDS.2645, Aeromonas_bestiarum_S19_bc19__testmultiplegenomes.RAST.CDS.4535, Aeromonas_bestiarum_S19_bc19__testmultiplegenomes.RAST.CDS.2646, Aeromonas_bestiarum_S19_bc19__testmultiplegenomes.RAST.CDS.3413, Aeromonas_bestiarum_S19_bc19__testmultiplegenomes.RAST.CDS.3246, Aeromonas_bestiarum_S19_bc19__testmultiplegenomes.RAST.CDS.893, Aeromonas_bestiarum_S19_bc19__testmultiplegenomes.RAST.CDS.1493, Aeromonas_bestiarum_S19_bc19__testmultiplegenomes.RAST.CDS.1494, Aeromonas_bestiarum_S19_bc19__testmultiplegenomes.RAST.CDS.4122, Aeromonas_bestiarum_S19_bc19__testmultiplegenomes.RAST.CDS.3526, Aeromonas_bestiarum_S19_bc19__testmultiplegenomes.RAST.CDS.3527, Aeromonas_bestiarum_S19_bc19__testmultiplegenomes.RAST.CDS.3243, Aeromonas_bestiarum_S19_bc19__testmultiplegenomes.RAST.CDS.4099, Aeromonas_bestiarum_S19_bc19__testmultiplegenomes.RAST.CDS.4312, Aeromonas_bestiarum_S19_bc19__testmultiplegenomes.RAST.CDS.2919, Aeromonas_bestiarum_S19_bc19__testmultiplegenomes.RAST.CDS.4014, Aeromonas_bestiarum_S19_bc19__testmultiplegenomes.RAST.CDS.4015, Aeromonas_bestiarum_S19_bc19__testmultiplegenomes.RAST.CDS.2945, Aeromonas_bestiarum_S19_bc19__testmultiplegenomes.RAST.CDS.2386, Aeromonas_bestiarum_S19_bc19__testmultiplegenomes.RAST.CDS.353, Aeromonas_bestiarum_S19_bc19__testmultiplegenomes.RAST.CDS.1815, Aeromonas_bestiarum_S19_bc19__testmultiplegenomes.RAST.CDS.4346, Aeromonas_bestiarum_S19_bc19__testmultiplegenomes.RAST.CDS.1048, Aeromonas_bestiarum_S19_bc19__testmultiplegenomes.RAST.CDS.2164